# Other types of O-glycan biosynthesis - Tachysurus fulvidraco (yellow catfish)
KEGG pathway tfd00514
Organism: Tachysurus fulvidraco (yellow catfish) (Eukaryotes > Animals > Fishes > Siluriformes)
Projected from a reference pathway through KEGG orthologs, so not all of it need apply to this organism.
Class: Metabolism > Glycan biosynthesis and metabolism

[Reactions]
* UDP-alpha-D-galactose + Procollagen 5-hydroxy-L-lysine <=> UDP + 5-(D-Galactosyloxy)-L-lysine-procollagen (R03380, EC 2.4.1.50). Catalysed by collagen beta-1,O-galactosyltransferase: colgalt2a (113644097), colgalt1b (113649397), colgalt2b (113651804), cercam (113653086), colgalt1a (113656568); lysyl hydroxylase/galactosyltransferase/glucosyltransferase: plod3 (113646092).
* UDP-glucose + 5-(D-Galactosyloxy)-L-lysine-procollagen <=> UDP + 1,2-D-Glucosyl-5-D-(galactosyloxy)-L-lysine-procollagen (R04491, EC 2.4.1.66). Catalysed by lysyl hydroxylase/galactosyltransferase/glucosyltransferase: plod3.
* UDP-N-acetyl-D-galactosamine + [Protein]-L-serine <=> UDP + Tn antigen (R05907, EC 2.4.1.41). Catalysed by polypeptide N-acetylgalactosaminyltransferase: 113635756, 113635758, 113635763, galnt18a (113635948), 113636000, galnt17 (113636455), galnt14 (113637406), galnt6 (113641670), galnt2 (113642421), galnt18b (113646690), galnt3 (113654446), galnt13 (113654620), galnt11 (113656636), galnt10 (113657229), galnt9 (113657507), galnt1 (113659332), galnt16 (113659840), 113660851, galnt4 (113661422), galnt12 (113661424), galnt7 (113663118), galntl6 (113663337).
* UDP-D-galactose + Tn antigen <=> UDP + Thomsen-Friedenreich antigen (R05908, EC 2.4.1.122). Catalysed by glycoprotein-N-acetylgalactosamine 3-beta-galactosyltransferase: c1galt1la (113658249), c1galt1lb (113660526); C1GALT1-specific chaperone 1: c1galt1c1 (113635842).
* Dolichyl phosphate D-mannose + [Protein]-L-serine <=> Dolichyl phosphate + G13027 (R07620, EC 2.4.1.109). Catalysed by dolichyl-phosphate-mannose-protein mannosyltransferase: pomt1 (113642288), pomt2 (113659510).
* UDP-D-xylose + G13051 <=> UDP + G03532 (R09290, EC 2.4.2.42). Catalysed by UDP-D-xylose:beta-D-glucoside alpha-1,3-D-xylosyltransferase: gxylt1a (113639146), gxylt2 (113642843).
* GDP-L-fucose + [Protein]-L-serine <=> GDP + G13052 (R09295, EC 2.4.1.221). Catalysed by peptide-O-fucosyltransferase: pofut1 (113641873), pofut2 (113655676).
* UDP-N-acetyl-D-glucosamine + G13052 <=> UDP + G13053 (R09296, EC 2.4.1.222). Catalysed by fringe: mfng (113647081), rfng (113653605), lfng (113660403).
* CMP-N-acetylneuraminate + G13054 <=> CMP + G05914 (R09297, EC 2.4.3.6). Catalysed by N-acetyllactosaminide alpha-2,3-sialyltransferase (sialyltransferase 6): st3gal3a (113642814), st3gal3b (113650166).
* CMP-N-acetylneuraminate + G13054 <=> CMP + G10982 (R09298, EC 2.4.3.1). Catalysed by beta-galactoside alpha-2,6-sialyltransferase (sialyltransferase 1): st6gal1 (113649250); beta-galactoside alpha-2,6-sialyltransferase (sialyltransferase 2): st6gal2b (113634586), st6gal2a (113654438).
* UDP-D-galactose + G13053 <=> UDP + G13054 (R09299, EC 2.4.1.-). Catalysed by beta-1,4-galactosyltransferase 1: 113635342, 113645897, 113645903; beta-1,4-galactosyltransferase 2: b4galt2 (113634533); beta-1,4-galactosyltransferase 3: si:dkey-199f5.8 (113653176), b4galt3 (113658209).
* UDP-N-acetyl-D-glucosamine + [Protein]-L-serine <=> UDP + G12573 (R09304, EC 2.4.1.255). Catalysed by protein O-GlcNAc transferase: 113647732, 113647733; EGF domain-specific O-GlcNAc transferase: eogt (113648567).
* UDP-D-glucose + [Protein]-L-serine <=> UDP + G13051 (R09315, EC 2.4.1.376). Catalysed by EGF-domain serine glucosyl/xylosyltransferase: poglut1 (113648659).
* UDP-D-glucose + G13052 <=> UDP + G10981 (R09316, EC 2.4.1.-). Catalysed by UDP-glucose:O-linked fucose beta-1,3-glucosyltransferase: b3glctb (113637093), b3glcta (113649410).
* UDP-D-xylose + G03532 <=> UDP + G10913 (R12637, EC 2.4.2.62). Catalysed by xylosyl alpha-1,3-xylosyltransferase: xxylt1 (113658942).

[Other genes on the map]
* pofut3 (113639371): alpha-(1,3)-fucosyltransferase 10 isoform X1 [K09669; EC 2.4.1.221]
* pofut4 (113647710): peptide-O-fucosyltransferase [K11257; EC 2.4.1.221]
